Pathway: Pyruvate metabolism - Flavobacterium okayamense
KEGG pathway fok00620
Organism: Flavobacterium okayamense (Prokaryotes > Bacteria > Bacteroidota > Flavobacterium)
The steps and any description are KEGG's general ones. This genome's genes are matched to them by orthology.
Only part of this genome's gene assignments is listed here.
Class: Metabolism > Carbohydrate metabolism

Pyruvate oxidation, pyruvate => acetyl-CoA (module M00307, complete in this genome)
Step 1: Pyruvate + Thiamin diphosphate => 2-(alpha-Hydroxyethyl)thiamine diphosphate. Pyruvate + Thiamin diphosphate <=> 2-(alpha-Hydroxyethyl)thiamine diphosphate + CO2 (R00014, EC 1.2.4.1). Catalysed by pyruvate dehydrogenase E1 component subunit alpha: pdhA (KK2020170_11150); pyruvate dehydrogenase E1 component subunit beta: pdhB (KK2020170_03310).
Step 2: 2-(alpha-Hydroxyethyl)thiamine diphosphate + Enzyme N6-(lipoyl)lysine <=> [Dihydrolipoyllysine-residue acetyltransferase] S-acetyldihydrolipoyllysine + Thiamin diphosphate (R03270, EC 1.2.4.1). Catalysed by pyruvate dehydrogenase E1 component subunit alpha: pdhA; pyruvate dehydrogenase E1 component subunit beta: pdhB.
Step 3: [Dihydrolipoyllysine-residue acetyltransferase] S-acetyldihydrolipoyllysine <=> Acetyl-CoA + Enzyme N6-(dihydrolipoyl)lysine. Acetyl-CoA + Enzyme N6-(dihydrolipoyl)lysine <=> CoA + [Dihydrolipoyllysine-residue acetyltransferase] S-acetyldihydrolipoyllysine (R02569, EC 2.3.1.12). Catalysed by pyruvate dehydrogenase E2 component (dihydrolipoyllysine-residue acetyltransferase): pdhC (KK2020170_11160).
Alternative to steps 1-3: Pyruvate => Acetyl-CoA. Pyruvate + CoA + NAD+ <=> Acetyl-CoA + CO2 + NADH + H+ (R00209, EC 1.2.1.104). Catalysed by pyruvate dehydrogenase E1 component subunit alpha: pdhA; pyruvate dehydrogenase E1 component subunit beta: pdhB; dihydrolipoyl dehydrogenase: lpdA2 (KK2020170_15030), lpdA1 (KK2020170_18880); pyruvate dehydrogenase E2 component (dihydrolipoyllysine-residue acetyltransferase): pdhC.
Step 4: Enzyme N6-(dihydrolipoyl)lysine <=> Enzyme N6-(lipoyl)lysine. Enzyme N6-(dihydrolipoyl)lysine + NAD+ <=> Enzyme N6-(lipoyl)lysine + NADH + H+ (R07618, EC 1.8.1.4). Catalysed by dihydrolipoyl dehydrogenase: lpdA2, lpdA1.

Further reactions
(S)-Malate <=> Pyruvate + CO2. (S)-Malate + NADP+ <=> Pyruvate + CO2 + NADPH + H+ (R00216, EC 1.1.1.40). Catalysed by malate dehydrogenase (oxaloacetate-decarboxylating)(NADP+): maeB (KK2020170_10130).
Oxaloacetate <=> (S)-Malate. (S)-Malate + NAD+ <=> Oxaloacetate + NADH + H+ (R00342, EC 1.1.1.37). Catalysed by malate dehydrogenase: mdh (KK2020170_15970).
Phosphoenolpyruvate => Pyruvate. ATP + Pyruvate <=> ADP + Phosphoenolpyruvate (R00200, EC 2.7.1.40). Catalysed by pyruvate kinase: pykA (KK2020170_05610).
Acetate <=> Acetyl adenylate. ATP + Acetate <=> Diphosphate + Acetyl adenylate (R00316, EC 6.2.1.1). Catalysed by acetyl-CoA synthetase: acsA (KK2020170_19920).
Acetyl adenylate <=> Acetyl-CoA. Acetyl adenylate + CoA <=> AMP + Acetyl-CoA (R00236, EC 6.2.1.1). Catalysed by acetyl-CoA synthetase: acsA.
Acetyl-CoA => (S)-Malate. (S)-Malate + CoA <=> Acetyl-CoA + H2O + Glyoxylate (R00472, EC 2.3.3.9). Catalysed by malate synthase: aceB (KK2020170_14260).
Acetyl-CoA => Malonyl-CoA. ATP + Acetyl-CoA + HCO3- <=> ADP + Orthophosphate + Malonyl-CoA (R00742, EC 6.4.1.2). Catalysed by acetyl-CoA carboxylase carboxyl transferase subunit alpha: accA (KK2020170_24880); acetyl-CoA carboxylase carboxyl transferase subunit beta: accD (KK2020170_03530); acetyl-CoA carboxylase biotin carboxyl carrier protein: accB (KK2020170_04960).
Oxaloacetate <=> Phosphoenolpyruvate. ATP + Oxaloacetate <=> ADP + Phosphoenolpyruvate + CO2 (R00341, EC 4.1.1.49). Catalysed by phosphoenolpyruvate carboxykinase (ATP): pckA (KK2020170_09110).
Phosphoenolpyruvate => Pyruvate. Nucleoside triphosphate + Pyruvate <=> NDP + Phosphoenolpyruvate (R02320, EC 2.7.1.40). Catalysed by pyruvate kinase: pykA.
(S)-Malate <=> Fumarate. (S)-Malate <=> Fumarate + H2O (R01082, EC 4.2.1.2). Catalysed by fumarate hydratase, class I: fumB (KK2020170_07420); fumarate hydratase, class II: fumC (KK2020170_20790).

Modules complete in this genome
Pyruvate oxidation, pyruvate => acetyl-CoA (M00307)
